syringetin biosynthesis

Organism: Spirodela polyrhiza
Source: SpirodelaCyc enzyme list, placed on PMN pathways by enzyme name (computationally predicted pathway/genome database)

Reaction steps:
1. (+)-dihydrokaempferol + NADPH + dioxygen => (+)-taxifolin + NADP+ + H2O (EC 1.14.13.21; RXN-525)
   enzyme: flavonoid 3'-monooxygenase, encoded by SPIPO0G0065800, SPIPO16G0009600, SPIPO0G0160000, SPIPO0G0065700, SPIPO0G0155000, SPIPO2G0086600, SPIPO2G0086700, SPIPO4G0053200, SPIPO15G0047800, SPIPO0G0065900
2. (+)-taxifolin + dioxygen + NADPH + H+ => (+)-dihydromyricetin + NADP+ + H2O (EC 1.14.13; RXN-13718)
   no enzyme is linked to this step in the database
3. (+)-dihydromyricetin + 2-oxoglutarate + dioxygen => myricetin + succinate + CO2 + H2O (EC 1.14.20.6; RXN-8450)
   no enzyme is linked to this step in the database
4. S-adenosyl-L-methionine + myricetin => H+ + laricitrin + S-adenosyl-L-homocysteine (EC 2.1.1.267; RXN-8451)
   no enzyme is linked to this step in the database
5. S-adenosyl-L-methionine + laricitrin => syringetin + S-adenosyl-L-homocysteine + H+ (EC 2.1.1.267; RXN-8452)
   no enzyme is linked to this step in the database

Genes (10): SPIPO0G0065800, SPIPO16G0009600, SPIPO0G0160000, SPIPO0G0065700, SPIPO0G0155000, SPIPO2G0086600, SPIPO2G0086700, SPIPO4G0053200, SPIPO15G0047800, SPIPO0G0065900

Identifier: PWY-5391
Pathway class: Flavonol Biosynthesis
Linked pathways: (+)-dihydrokaempferol -> flavonol biosynthesis
Evidence in the reference record: computational

Summary (from the reference record of this pathway):
General background: The 3',5'-methylated flavonol syringetin and its precursor myricetin has been found throughout the plant kingdom (e.g. [PMID 1367884] [PMID 10856635] [PMID 14690384] [PMID 15806302] but as for many other flavonoids the glycosylated derivatives occur more frequently than their aglycons. The occurrence of laricitrin, the 3'-monomethylated derivative of myricetin and direct precursor for syringetin has been verified during metabolic profiling in plants [PMID 17002441]. That demonstrates the existence of that compound (and its glucosides) on its own, indicating that laricitrin is not merely a transient intermediate of the pathway as assumed earlier. The pharmaceutical importance for human health has been demonstrated for many flavonols (for example pinobanksin biosynthesis, kaempferol glycoside biosynthesis (Arabidopsis), rutin biosynthesis). Similar reports exist with regard to myricetin and its methylated derivatives. The therapeutic potential of these compounds are considerable, as antioxidants as well as their use as anti-inflammatory, antiartherosclerotic and antithrombotic agents that have been revealed in related animal research (reviewed by [PMID 9251891]). Moreover, myricetin was found to reduce the danger of skin cancer, indicating its usefulness as an anticarcinogen [PMID 3128399]. About the pathway: The enzymatic step(s) representing the entry towards the biosynthetic route of syringetin are catalyzed by enzymes that form the intermediate dihydromyricetin. That is the first flavonol bearing three hydroxyl groups on the flavonoid B-ring. Dihydromyricetin is the branch point flavonol that is central to both the formation of syringetin and the biosynthesis of corresponding anthocyanins such as delphinidin (see anthocyanin biosynthesis (delphinidin 3-O-glucoside)) and derivatives thereof (e.g. petunidin, hirsutin, ternatin). The enzymes catalyzing the formation of dihydromyrecetin are cytochrome P450 dependent monooxygenases that either introduce two hydroxyl groups to dihydrokaempferol (flavonoid 3',5'-hydroxylases)(e.g. [PMID 10476065]) or form that compound using the successive interconnection of flavonoid 3'-hydroxylase (e.g. [PMID 10504566]) and flavonoid 3',5'-hydroxylase (e.g. [PMID 10567704]) via dihydroquercetin. The 2-oxoglutarate dependent flavonol synthase catalyzing the formation of flavonols from dihydroflavonols (EC 1.14.11.23) have been found in several plants [PMID 16556978] [PMID 12620339] [PMID 12782296] however the specific conversion of dihyromyricetin to myricetin remains to be corroborated. The final step in the pathway, the 3'- and 5'-O-methylation forming laricitrin and syringetin, respectively is carried out by a unique O-methyltransferase (CrOMT2) that catalyzes two consecutive methylation steps on the same substrate. It was demonstrated that dihydromyricetin was also a suitable substrate for this enzyme. The methylation pattern corresponds to the glycosides and anthocyanins found in Catharanthus roseus which supports the involvement of CrOMT2 in their biosynthesis [PMID 12482447].
